Glycine biosynthesis in Streptococcus constellatus subsp. pharyngis SK1060 = CCUG 46377

Class: Amino-acid biosynthesis. Proteins placed by automatic annotation (unreviewed entries).

Sub-pathway: glycine from L-serine
Step 1 of 1: glycine hydroxymethyltransferase (EC 2.1.2.1). Genes: glyA (ANG5_1071, F9P636)
  (6R)-5,10-methylene-5,6,7,8-tetrahydrofolate + glycine + H2O = (6S)-5,6,7,8-tetrahydrofolate + L-serine [RHEA:15481]
